EMBL GEMs Arcobacter nitrofigilis DSM 7299: Sulfur metabolism
Organism: Arcobacter nitrofigilis DSM 7299
3 reactions and 2 genes.
The model file names no subsystems; reactions are grouped by the subsystem or pathway that their identifiers have in BiGG, VMH, KEGG or MetaCyc, so a group may be only a fragment of its pathway.

1. Adenosine 5'-phosphosulfate reductase;, EC 1.8.4.10
   Adenosine 5'-phosphosulfate + Reduced thioredoxin -> AMP + 2 H+ + Sulfite + Oxidized thioredoxin  (cytosol)
   Genes: WP_013136880.1

2. FMNH2 dependent monooxygenase
   Reduced FMN + O2 + Taurine -> Aminoacetaldehyde + FMN + H+ + H2O + Sulfite  (cytosol)

3. Aminoacetaldehyde oxidation
   Aminoacetaldehyde + H2O + NAD+ -> Glycine + 2 H+ + NADH  (cytosol)
   Genes: WP_013136569.1